# Galactose metabolism - Antiquaquibacter oligotrophicus
KEGG pathway aog00052
Organism: Antiquaquibacter oligotrophicus (Prokaryotes > Bacteria > Actinomycetota > Antiquaquibacter)
Projected from a reference pathway through KEGG orthologs, so not all of it need apply to this organism.
Class: Metabolism > Carbohydrate metabolism

## Galactose degradation, Leloir pathway, galactose => alpha-D-glucose-1P (module M00632, complete in this genome)
1. D-Galactose <=> alpha-D-Galactose (R10619, EC 5.1.3.3). Catalysed by aldose 1-epimerase: LH407_05020.
2. alpha-D-Galactose => alpha-D-Galactose 1-phosphate. ATP + alpha-D-Galactose <=> ADP + alpha-D-Galactose 1-phosphate (R01092, EC 2.7.1.6). Catalysed by galactokinase: galK (LH407_05035).
3. alpha-D-Galactose 1-phosphate + UDP-glucose <=> UDP-alpha-D-galactose + D-Glucose 1-phosphate. UDP-glucose + alpha-D-Galactose 1-phosphate <=> D-Glucose 1-phosphate + UDP-alpha-D-galactose (R00955, EC 2.7.7.12). Catalysed by UDPglucose--hexose-1-phosphate uridylyltransferase: galT (LH407_05030).
4. UDP-alpha-D-galactose <=> UDP-glucose. UDP-glucose <=> UDP-alpha-D-galactose (R00291, EC 5.1.3.2). Catalysed by UDP-glucose 4-epimerase: galE (LH407_10575), galE (LH407_10815).

## Further reactions
  D-Tagatose 6-phosphate <=> D-Tagatose 1,6-bisphosphate. D-Tagatose 6-phosphate + ATP <=> D-Tagatose 1,6-bisphosphate + ADP (R03236, EC 2.7.1.11). Catalysed by ATP-dependent phosphofructokinase / diphosphate-dependent phosphofructokinase: LH407_07930.
  D-Galactose <=> D-Tagatose (R13545, EC 5.3.1.4). Catalysed by L-arabinose isomerase: araA (LH407_09590).
  alpha-D-Glucose <=> alpha-D-Glucose 6-phosphate. ATP + alpha-D-Glucose <=> ADP + alpha-D-Glucose 6-phosphate (R01786, EC 2.7.1.2). Catalysed by glucokinase: LH407_01060, LH407_02045.
  Sucrose => D-Glucose + D-Fructose. Sucrose + H2O <=> D-Fructose + D-Glucose (R00801, EC 3.2.1.20). Catalysed by alpha-glucosidase: LH407_09215.
  D-Glucose 1-phosphate <=> UDP-glucose. UTP + D-Glucose 1-phosphate <=> Diphosphate + UDP-glucose (R00289, EC 2.7.7.9). Catalysed by UTP--glucose-1-phosphate uridylyltransferase: galU (LH407_04145).
  D-Glucose 1-phosphate <=> alpha-D-Glucose 6-phosphate (R00959, EC 5.4.2.2). Catalysed by phosphoglucomutase: pgm (LH407_08225).

## Modules complete in this genome
  Galactose degradation, Leloir pathway, galactose => alpha-D-glucose-1P (M00632)
  UDP-Gal biosynthesis, Gal => UDP-Gal (M00554)
